A KEGG organism pathway
Organism: Mesorhizobium mediterraneum (Prokaryotes > Bacteria > Alphaproteobacteria > Mesorhizobium)
The steps and any description are KEGG's general ones. This genome's genes are matched to them by orthology.

Reactions
- 4-Methylcatechol => 2-Hydroxy-5-methyl-cis,cis-muconic semialdehyde. 4-Methylcatechol + Oxygen <=> 2-Hydroxy-5-methyl-cis,cis-muconic semialdehyde (R05295, EC 1.13.11.2). Catalysed by catechol 2,3-dioxygenase: LRP31_23120.
- 2-Hydroxy-5-methyl-cis,cis-muconate <=> 2-Oxo-5-methyl-cis-muconate (R05389, EC 5.3.2.6). Catalysed by 4-oxalocrotonate tautomerase: LRP31_04405, LRP31_13070, LRP31_16030, LRP31_26195.
- 2,3-Dihydroxytoluene => 2-Hydroxy-6-keto-2,4-heptadienoate. 2,3-Dihydroxytoluene + Oxygen <=> 2-Hydroxy-6-keto-2,4-heptadienoate (R04089, EC 1.13.11.2). Catalysed by catechol 2,3-dioxygenase: LRP31_23120.

Name of this pathway: Xylene degradation - Mesorhizobium mediterraneum
KEGG pathway mmei00622
Class: Metabolism > Xenobiotics biodegradation and metabolism
